Cholesterol metabolism in Paragonimus westermani

Class: Steroid metabolism. Proteins placed by automatic annotation (unreviewed entries).

Member: adrenodoxin-NADP(+) reductase (EC 1.18.1.6). Genes: DEA37_0008538 (A0A5J4P0G6)
  2 reduced [adrenodoxin] + NADP(+) + H(+) = 2 oxidized [adrenodoxin] + NADPH [RHEA:42312]
